# Solute transport > primary active transport > ABC superfamily > ABC2 family > subfamily ABCG transporter

Organism: Calamus simplicifolius
Source: MapMan bin assignment (PLAZA 5.0)

Genes assigned to this bin (52):
CALSI_Maker00016086, CALSI_Maker00033973, CALSI_Maker00008657, CALSI_Maker00050248, CALSI_Maker00048272, CALSI_Maker00007089, CALSI_Maker00036683, CALSI_Maker00002002, CALSI_Maker00008660, CALSI_Maker00014984, CALSI_Maker00012122, CALSI_Maker00039424, CALSI_Maker00006707, CALSI_Maker00014993, CALSI_Maker00042345, CALSI_Maker00042192, CALSI_Maker00039946, CALSI_Maker00029983, CALSI_Maker00050264, CALSI_Maker00005890, CALSI_Maker00034290, CALSI_Maker00006667, CALSI_Maker00036261, CALSI_Maker00017832, CALSI_Maker00038811,
CALSI_Maker00042180, CALSI_Maker00033597, CALSI_Maker00013700, CALSI_Maker00004979, CALSI_Maker00042179, CALSI_Maker00028992, CALSI_Maker00015839, CALSI_Maker00033796, CALSI_Maker00020101, CALSI_Maker00020616, CALSI_Maker00048575, CALSI_Maker00015844, CALSI_Maker00044442, CALSI_Maker00050267, CALSI_Maker00036162, CALSI_Maker00017838, CALSI_Maker00044453, CALSI_Maker00036673, CALSI_Maker00038626, CALSI_Maker00042290, CALSI_Maker00017847, CALSI_Maker00001268, CALSI_Maker00043311, CALSI_Maker00014970, CALSI_Maker00007219,
CALSI_Maker00001265, CALSI_Maker00017618

Identifier: 24.1.3.2.2
Parent bin: Solute transport > primary active transport > ABC superfamily > ABC2 family
